EMBL GEMs Leptospira interrogans serovar Lai str 56601, a genome-scale metabolic model of Leptospira interrogans serovar Lai str 56601: subsystems with one or two reactions
The model file names no subsystems; reactions are grouped by the subsystem or pathway that their identifiers have in BiGG, VMH, KEGG or MetaCyc, so a group may be only a fragment of its pathway.

PHAs Metabolism
- (R)-3-Hydroxydecanoyl-[acyl-carrier protein] + CoA <=> Acyl carrier protein + (R)-Hydroxydecanoyl-CoA in the cytosol. 3 Hydroxyacyl ACPCoA Transacylase, no gene assigned.
- 3-Oxodecanoyl-CoA + H+ + NADPH <=> NADP+ + (R)-Hydroxydecanoyl-CoA in the cytosol. 3R  3 Hydroxyacyl CoANADP oxidoreductase (EC 1.1.1.36), no gene assigned.

Aromatic Compounds Degradation, B Ketoadipate pathway
- Succinyl-CoA + 3-Oxoadipate => 3-Oxoadipyl-CoA + Succinate in the cytosol. 3-oxoadipate CoA-transferase (EC 2.8.3.6), no gene assigned.

Benzoate degradation
- CoA + 3-Oxoadipyl-CoA => Acetyl-CoA + Succinyl-CoA in the cytosol. 3-oxoadipyl-CoA thiolase (EC 2.3.1.174), encoded by NP_710638.1 or NP_711009.1.

Aminosugars metabolism
- N-Acetyl-D-glucosamine 6-phosphate <=> N-Acetyl-D-glucosamine 1-phosphate in the cytosol. Phosphoacetylglucosamine mutase (EC 5.4.2.3), no gene assigned.

Fatty Acid Degradation
- Crotonoyl-CoA + H+ + NADH => Butanoyl-CoA + NAD+ in the cytosol. Acyl-CoA dehydrogenase (butanoyl-CoA) (EC 1.3.99.2), encoded by NP_713323.1 or NP_713807.1.
- H+ + Trans-Hex-2-enoyl-CoA + NADH => Hexanoyl-CoA (n-C6:0CoA) + NAD+ in the cytosol. Acyl-CoA dehydrogenase (hexanoyl-CoA) (EC 1.3.1.44), encoded by NP_713807.1.

Propanoate metabolism
- ATP + CoA + Propionate (n-C3:0) => AMP + Propanoyl-CoA + Diphosphate in the cytosol. Acetyl-CoA synthase (propionate) (EC 6.2.1.17), encoded by NP_711354.1.
- ATP + Bicarbonate + Propanoyl-CoA => ADP + H+ + (S)-Methylmalonyl-CoA + Phosphate in the cytosol. Propionyl-CoA carboxylase (EC 6.4.1.3), encoded by NP_712613.1 and NP_712614.1.

Nucleotide Metabolism
- AMP + Inorganic triphosphate <=> ADP + Diphosphate in the cytosol. Adenylate kinase (Inorganic triphosphate) (EC 2.7.4.3), encoded by NP_710941.1.
- ATP + Ammonium + UTP => ADP + CTP + 2 H+ + Phosphate in the cytosol. CTP synthase  NH3 (EC 6.3.4.2), encoded by NP_712590.2.

Nucleotides
- DAMP + DATP <=> 2 DADP in the cytosol. Adenylate kinase (d form), encoded by NP_710941.1.
- ATP + H+ + Sulfate => Adenosine 5'-phosphosulfate + Diphosphate in the cytosol. Sulfate adenylyltransferase (EC 2.7.7.4), encoded by NP_714399.1 and NP_714400.1.

Transport of unknown mechanism
- Acetamide [extracellular space] <=> Acetamide [cytosol]. Acetamide transport, extracellular, no gene assigned.

Thiamine metabolism
- 5-amino-1-(5-phospho-D-ribosyl)imidazole + 2 H+ => 4-Amino-5-hydroxymethyl-2-methylpyrimidine + Glycolaldehyde + Phosphate in the cytosol. 4 amino 5 hydroxymethyl 2 methylpyrimidine synthetase, encoded by NP_711161.1.
- H2O + Thiamin => 4-Amino-5-hydroxymethyl-2-methylpyrimidine + 4-Methyl-5-(2-hydroxyethyl)-thiazole + H+ in the cytosol. Thiaminase (EC 3.5.99.2), no gene assigned.

Coenzymes and prosthetic groups
- 5-amino-1-(5-phospho-D-ribosyl)imidazole + H2O => 4-Amino-5-hydroxymethyl-2-methylpyrimidine + Glycolaldehyde + 0.5 O2 + Phosphate in the cytosol. 4 amino 5 hydroxymethyl 2 methylpyrimidine synthetase, encoded by NP_711161.1.
- Dethiobiotin + 2 Sulfur => Biotin + H+ + Hydrogen sulfide in the cytosol. Biotin synthase (EC 2.8.1.6), encoded by NP_712324.2.

Purine metabolism (De novo)
- 5-amino-1-(5-phospho-D-ribosyl)imidazole + ATP + CO2 + H2O => 5-amino-1-(5-phospho-D-ribosyl)imidazole-4-carboxylate + ADP + 2 H+ + Phosphate in the cytosol. Phosphoribosylaminoimidazole carboxylase  ATP dependent, encoded by NP_711643.2 and NP_711644.1.

Glycerolipid metabolism
- D-Glyceraldehyde + H+ + NADPH => Glycerol + NADP+ in the cytosol. Alcohol dehydrogenase  glycerol  NADP (EC 1.1.1.72), encoded by NP_712080.1.
- D-Glyceraldehyde + H2O + NAD+ => (R)-Glycerate + 2 H+ + NADH in the cytosol. D-Glyceraldehyde dehydrogenase (EC 1.2.1.3), encoded by NP_711050.2.

Other Amino Acid Metabolism
- H2O + Acetamide => Acetate + Ammonium in the cytosol. Amidase (EC 3.5.1.4), encoded by NP_711514.2.
- Choline + NAD+ => Betaine aldehyde + H+ + NADH in the cytosol. Choline dehydrogenase (EC 1.1.1.1), encoded by NP_714179.1 or NP_714358.1.

Sulfur metabolism
- Adenosine 5'-phosphosulfate + Reduced thioredoxin => AMP + 2 H+ + Sulfite + Oxidized thioredoxin in the cytosol. Adenosine 5'-phosphosulfate reductase; (EC 1.8.4.10), encoded by NP_714401.1.

Alternate Carbon and Nitrogen source, Amines and Polyamines Metabolism
- Betaine aldehyde + H2O + NADP+ => Glycine betaine + 2 H+ + NADPH in the cytosol. Betaine-aldehyde dehydrogenase (EC 1.2.1.8), no gene assigned.
- H2O + Choline sulfate => Choline + H+ + Sulfate in the cytosol. CHOLINE-SULFATASE-RXN (EC 3.1.6.6), encoded by NP_713783.2.

Pyrimidine metabolism
- CTP + H+ + H2O => Ammonium + UTP in the cytosol. DCTP deaminase (EC 3.5.4.13), encoded by NP_710253.1.
- H+ + IDP + Phosphoenolpyruvate => ITP + Pyruvate in the cytosol. Pyruvate kinase(5) (EC 2.7.1.40), encoded by NP_714897.1.

Purine metabolism
- ATP + Deoxyguanosine => ADP + DGMP + H+ in the cytosol. Deoxyguanosine kinase (EC 2.7.1.113, 2.7.1.145, 2.7.1.74), no gene assigned.

UTP/CTP de novo Synthesis
- (S)-Dihydroorotate + Menaquinone 6 <=> Orotate + Menaquinol 6 in the cytosol. DHORD3 (EC 1.3.3.1), encoded by NP_714470.2.

Riboflavin metabolism
- GTP + 3 H2O => Formate + 2 H+ + Diphosphate + 2 5 Diamino 6 hydroxy 4 5 phosphoribosylamino pyrimidine in the cytosol. GTP cyclohydrolase II, encoded by NP_711328.1.
- H+ + H2O + 2 5 Diamino 6 hydroxy 4 5 phosphoribosylamino pyrimidine => 5-Amino-6-(5'-phosphoribosylamino)uracil + Ammonium in the cytosol. Diaminohydroxyphosphoribosylaminopyrimidine deaminase, encoded by NP_711325.1.

Fatty acid activation
- ATP + CoA + Hexadecanoate (n-C16:0) => AMP + Palmitoyl-CoA (n-C16:0CoA) + Diphosphate in the cytosol. Fatty acid  CoA ligase  hexadecanoate (EC 6.2.1.3), encoded by NP_714637.1.

Fatty Acid Metabolism
- Dodecanoate (n-C12:0) + 3 H+ + Malonyl-CoA + 2 NADPH => CO2 + CoA + H2O + 2 NADP+ + Tetradecanoate (n-C14:0) in the cytosol. Fatty acid synthase  n C140 (EC 2.3.1.85), no gene assigned.
- H2O + Phosphatidylethanolamine (dioctadecanoyl, n-C18:0) => 2-Acyl-sn-glycero-3-phosphoethanolamine (n-C18:0) + H+ + Octadecanoate (n-C18:0) in the cytosol. PLIPA1E180 (EC 3.1.1.32), no gene assigned.

Fatty acid synthesis
- Dodecanoyl-ACP (n-C12:0ACP) + 3 H+ + Malonyl-[acyl-carrier protein] + 2 NADPH => Acyl carrier protein + CO2 + H2O + Myristoyl-ACP (n-C14:0ACP) + 2 NADP+ in the cytosol. Fatty acid biosynthesis (n-C14:0), no gene assigned.
- Dodecanoyl-ACP (n-C12:0ACP) + 2 H+ + Malonyl-[acyl-carrier protein] + NADPH => Acyl carrier protein + CO2 + H2O + NADP+ + Cis-tetradec-7-enoyl-[acyl-carrier protein] (n-C14:1) in the cytosol. Fatty acid biosynthesis (n-C14:1), no gene assigned.

Galactose metabolism
- Alpha-D-Galactose 1-phosphate + H+ + UTP <=> Diphosphate + UDPgalactose in the cytosol. Galactose 1 phosphate uridylyltransferase (EC 2.7.7.64), no gene assigned.

Glycine, serine and threonine metabolism
- Glycine + H+ + Lipoylprotein => CO2 + S Aminomethyldihydrolipoylprotein in the cytosol. Glycine-cleavage complex (EC 1.4.4.2), no gene assigned.

One carbon pool by folate
- 5,6,7,8-Tetrahydrofolate + S Aminomethyldihydrolipoylprotein => 5,10-Methylenetetrahydrofolate + Ammonium + Dihydrolipolprotein in the cytosol. Glycine cleavage complex (EC 2.1.2.10), encoded by NP_710543.3 or (NP_710542.1 and NP_710543.3).

Putative Transporters
- D-Glucarate [extracellular space] + H+ [extracellular space] <=> D-Glucarate [cytosol] + H+ [cytosol]. D-glucarate transport via proton symport, reversible, no gene assigned.

Glutamate metabolism
- ATP + L-Glutamate + Ammonium => ADP + L-Glutamine + H+ + Phosphate in the cytosol. Glutamine synthetase (EC 6.3.1.2), encoded by NP_711494.1.

Glyoxylate and dicarboxylate metabolism
- Glycolate + O2 => Glyoxylate + Hydrogen peroxide in the cytosol. Glycolate oxidase (EC 1.1.3.15), encoded by NP_712443.1.
- Glyoxylate + H2O + NAD+ => 2 H+ + NADH + Oxalate in the cytosol. Glyoxylate oxidase, encoded by NP_711050.2.

Glyoxylate Metabolism
- Glyoxylate + H+ + NADH => Glycolate + NAD+ in the cytosol. Glycolate dehydrogenase (NAD) (EC 1.1.1.79), encoded by NP_712235.2.

Calvin cycle/Pentose phosphate pathway
- (R)-S-Lactoylglutathione <=> Reduced glutathione + Methylglyoxal in the cytosol. Glyoxalase I; Ni-dependent (EC 4.4.1.5), no gene assigned.

Glutathione metabolism
- 2 Reduced glutathione + Hydrogen peroxide => Oxidized glutathione + 2 H2O in the cytosol. Glutathione peridoxase (EC 1.11.1.9), encoded by NP_711188.1 or NP_714479.1.

Butanoate metabolism
- CO2 + H2O <=> H+ + Bicarbonate in the cytosol. HCO3 equilibration reaction (EC 4.2.1.1), encoded by NP_710760.2 (can also be spontaneous).

Terpenoid backbone biosynthesis
- Hydroxymethylglutaryl CoA => Acetoacetate + Acetyl-CoA in the cytosol. Hydroxymethylglutaryl-CoA lyase (EC 4.1.3.4), encoded by NP_711026.1.
- 2-C-methyl-D-erythritol 2,4-cyclodiphosphate + NADPH => 1-hydroxy-2-methyl-2-(E)-butenyl 4-diphosphate + H2O + NADP+ in the cytosol. 2C-methyl-D-erythritol 2,4 cyclodiphosphate dehydratase, encoded by NP_713340.1.

Citrate cycle (TCA cycle)
- Isocitrate + NAD+ <=> 2-Oxoglutarate + CO2 + NADH in the cytosol. Isocitrate dehydrogenase (NAD) (EC 1.1.1.41), encoded by NP_714351.1.

Amino Acid Metabolism
- LL-2,6-Diaminoheptanedioate + 2-Oxoglutarate => L-Glutamate + H+ + H2O + 2,3,4,5-Tetrahydrodipicolinate in the cytosol. LL-diaminopimelate aminotransferase (EC 2.6.1.83), encoded by NP_710957.1.
- N2-Acetyl-L-ornithine + L-Glutamate <=> N-Acetyl-L-glutamate + Ornithine in the cytosol. Ornithine transacetylase (EC 2.3.1.35), encoded by NP_712855.1 or NP_714285.2.

Starch and sucrose metabolism
- H2O + Maltose => 2 D-Glucose in the cytosol. Alpha glucosidase (EC 3.2.1.20), encoded by NP_711647.2.

Inositol phosphate metabolism
- D-Glucose 6-phosphate => 1D-myo-Inositol 1-phosphate in the cytosol. Myo Inositol 1 phosphate synthase (EC 5.5.1.4), no gene assigned.

1 2 Propanediol Catabolism
- CoA + NAD+ + Propanal <=> H+ + NADH + Propanoyl-CoA in the cytosol. Methylmalonate-semialdehyde dehydrogenase (propanol) (EC 1.2.1.87), no gene assigned.

NAD Metabolism
- ATP + Deamino-NAD+ + L-Glutamine + H2O => AMP + L-Glutamate + H+ + NAD+ + Diphosphate in the cytosol. Nicotinate-mononucleotide adenylyltransferase (EC 6.3.5.1), encoded by NP_713170.1.

Biomass and maintenance functions
- ATP + H2O => ADP + H+ + Phosphate in the cytosol. Nucleoside-triphosphatase (ATP) (EC 3.6.4.9), encoded by NP_710315.1 or NP_713885.1 or NP_713999.1.
- ATP + H2O => ADP + H+ + Phosphate in the cytosol. ATP maintenance requirement (EC 3.6.1.15, 3.6.1.3, 3.6.1.5), spontaneous (no gene).

Nitrite metabolism
- Nitrate + Reduced thioredoxin => H2O + Nitrite + Oxidized thioredoxin in the cytosol. NTRARz, encoded by NP_712990.1.

Folate biosynthesis
- Chorismate + Ammonium => 4-amino-4-deoxychorismate + H2O in the cytosol. PABB (EC 2.6.1.85), encoded by NP_710291.1.

Gluconeogenesis
- H+ + Pyruvate + Lipoamide => CO2 + S-Acetyldihydrolipoamide in the cytosol. Pyruvate dehydrogenase (lipoamide) (EC 1.2.4.1), encoded by NP_713067.2.
- CoA + S-Acetyldihydrolipoamide <=> Acetyl-CoA + Dihydrolipoamide in the cytosol. Pyruvate dehydrogenase (dihydrolipoamide) reversible (EC 2.3.1.12), no gene assigned.

Respiration
- ATP + Diphosphate => ADP + Inorganic triphosphate in the cytosol. Polyphosphate kinase, encoded by NP_710608.1 or NP_713640.1.
- ATP + Phosphate => ADP + Diphosphate in the cytosol. Polyphosphate kinase, encoded by NP_710608.1.

Vitamin B6 metabolism
- O2 + Pyridoxine => Hydrogen peroxide + Pyridoxal in the cytosol. Pyridoxine oxidase (EC 1.4.3.5), encoded by NP_711347.1.

Pyridoxine Metabolism
- 2 Hydrogen peroxide + Pyridoxamine => 2 H2O + Ammonium + 0.5 O2 + Pyridoxal in the cytosol. Pyridoxal oxidase (EC 1.4.3.5), encoded by NP_711347.1.

Pentose and glucuronate interconversions
- H+ [extracellular space] + Ribitol [extracellular space] => H+ [cytosol] + Ribitol [cytosol]. Ribitol transport in via proton symporter, no gene assigned.
- NAD+ + Ribitol <=> H+ + NADH + D-Ribulose in the cytosol. Ribitol dehydrogenase (EC 1.1.1.56), encoded by NP_712157.1.

Secondary transporters
- H+ [extracellular space] + D-Sorbitol [extracellular space] => H+ [cytosol] + D-Sorbitol [cytosol]. D sorbitol transport in via proton symport, no gene assigned.

Glycogen and sucrose metabolism
- H2O + Sucrose 6-phosphate => Phosphate + Sucrose in the cytosol. Sucrose-phosphate phosphatase (EC 3.1.3.24), encoded by NP_712097.1.

Oxidoreduction of electron transfer metabolites
- H+ + NADPH + Succinyl-CoA <=> CoA + NADP+ + Succinic semialdehyde in the cytosol. Succinyl-coA reductase (NADPH) (EC 1.2.1.76), no gene assigned.

Aromatic Compound degradation
- 4 H+ + Succinyl-CoA + Benzoate <=> Succinate + Benzoyl-CoA in the cytosol. Succinyl:benzoate CoA transferase, encoded by NP_714799.1.
- 4-Hydroxybenzoate + Succinyl-CoA <=> Succinate + 4 hydroxybenoyl CoA in the cytosol. Succinyl:4-hydroxybenzoate CoA transferase, encoded by NP_714799.1.

Sulfur Cysteine and methionine metabolism
- 8 H+ + Sulfite + 6 Reduced ferredoxin => 3 H2O + Hydrogen sulfide + 6 Oxidized ferredoxin in the cytosol. Ferredoxin-sulfite reductase (EC 1.8.7.1), encoded by NP_714396.2.

Cofactor and Prosthetic Group Metabolism
- Hydrogen peroxide + Reduced thioredoxin => 2 H2O + Oxidized thioredoxin in the cytosol. Hydrogen peroxide reductase (thioredoxin) (EC 1.11.1.16), encoded by (NP_712109.1 and NP_713622.1) or (NP_712492.1 and NP_713622.1).

Glycine, serine, alanine, and threonine metabolism
- L-Allo-threonine => Acetaldehyde + Glycine in the cytosol. L-allo-Threonine Aldolase (EC 4.1.2.5), encoded by NP_711590.1.
- L-Threonine => Acetaldehyde + Glycine in the cytosol. Threonine aldolase (EC 4.1.2.5), encoded by NP_711590.1.

Tryptophan metabolism
- 2-Oxoglutarate + L-Tryptophan <=> L-Glutamate + Indolepyruvate in the cytosol. Tryptophan transaminase (EC 2.6.1.27), encoded by NP_710814.1 or NP_711474.1 or NP_713232.1.

Aminosugar metabolism
- H2O + UDP-N-acetyl-D-glucosamine => N-Acetyl-D-mannosamine + H+ + UDP in the cytosol. UDP-N-acetyl-D-glucosamine 2-epimerase (Hydrolysis) (EC 5.1.3.7), encoded by NP_711791.1 or NP_711826.1.